Regulon: LOC107761153 targets
Species: Nicotiana tabacum
Database: PlantRegMap

Genes with the motif in their promoter (1141):
LOC107827941, LOC107815155, LOC107818218, LOC107810827, LOC107794476, LOC107801348, LOC107797492, LOC107806470, LOC107768129, LOC107809929, LOC107807926, LOC107789523, LOC107809070, LOC107822685, LOC107774115, LOC107822328, LOC107820242, LOC107821166, LOC107813955, LOC107826814, LOC107812076, LOC107787881, LOC107825401, LOC107800163, LOC107813817,
LOC107781256, LOC107801986, LOC107803874, LOC107805578, LOC107776709, LOC107770004, LOC107769386, LOC107781036, LOC107789887, LOC107811875, LOC107806241, LOC107801970, LOC107787361, LOC107822175, LOC107767124, LOC107774985, LOC107827866, LOC107768569, LOC107790783, LOC107775607, LOC107821936, LOC107806590, LOC107803240, LOC107810920, LOC107827803,
LOC107825559, LOC107770790, LOC107774717, LOC107812473, LOC107772102, LOC107792346, LOC107823146, LOC107797300, LOC107816707, LOC107800961, LOC107832531, LOC107813837, LOC107762601, LOC107760748, LOC107823271, LOC107795910, LOC107766465, LOC107770673, LOC107794716, LOC107798762, LOC107823034, LOC107805856, LOC107817011, LOC107759735, LOC107765164,
LOC107809433, LOC107796393, LOC107781883, LOC107782955, LOC107780403, LOC107763119, LOC107814069, LOC107821062, LOC107768050, LOC107800909, LOC107773790, LOC107794793, LOC107778911, LOC107809870, LOC107818930, LOC107830851, LOC107760071, LOC107770552, LOC107812411, LOC107784039, LOC107768057, LOC107792924, LOC107815096, LOC107800684, LOC107789794,
LOC107809578, LOC107805335, LOC107765298, LOC107769295, LOC107805467, LOC107772269, LOC107774921, LOC107759823, LOC107831329, LOC107787887, LOC107818942, LOC107788634, LOC107826605, LOC107817017, LOC107806672, LOC107802545, LOC107802151, LOC107828289, LOC107820041, TRNAI-AAU, LOC107797365, LOC107812427, LOC107815564, LOC107781840, LOC107806647,
LOC107803216, LOC107790983, LOC107814688, LOC107790432, LOC107816773, LOC107777280, LOC107796505, LOC107803413, LOC107792133, LOC107815940, LOC107794382, LOC107830461, LOC107824480, LOC107787559, LOC107815573, LOC107831982, TRNAN-GUU, LOC107791225, LOC107806626, LOC107768280, LOC107762954, LOC107780912, LOC107788288, LOC107794885, LOC107789849,
LOC107811780, LOC107763147, LOC107812778, LOC107790990, LOC107789920, LOC107829553, LOC107774790, LOC107787444, LOC107827858, LOC107819728, LOC107772011, LOC107804454, LOC107794268, LOC107825545, LOC107808301, LOC107826758, LOC107767655, TRNAS-GCU, LOC107825321, LOC107766796, LOC107767806, LOC107831975, LOC107779272, TRNAM-CAU, LOC107763164,
LOC107761179, LOC107780666, LOC107826169, LOC107767230, LOC107792411, LOC107815002, LOC107811267, LOC107824451, LOC107768272, LOC107815273, LOC107822199, LOC107790472, LOC107767544, LOC107832449, LOC107780534, LOC107801346, LOC107771899, LOC107824956, LOC107795270, LOC107811536, LOC107803450, LOC107774091, LOC107820928, LOC107830474, LOC107831933,
LOC107804493, LOC107789567, LOC107793801, LOC107826237, LOC107793473, LOC107770375, LOC107784171, LOC107829560, LOC107796783, LOC107803797, LOC107817994, LOC107818058, LOC107770942, LOC107794750, LOC107759702, LOC107832196, LOC107801278, LOC107826535, LOC107776453, LOC107805825, LOC107810130, LOC107808961, LOC107785115, LOC107784745, LOC107772962,
LOC107788085, LOC107790434, LOC107824716, LOC107768895, LOC107819788, TRNAL-CAG, LOC107821781, LOC107776855, LOC107791586, LOC107827525, rpl16, LOC107799023, LOC107765358, LOC107780477, LOC107766115, LOC107796659, LOC107783504, LOC107761844, LOC107815003, LOC107789570, LOC107774245, LOC107800778, LOC107812871, LOC107806262, LOC107770672,
LOC107819625, LOC107828224, LOC107803677, LOC107828867, LOC107812127, LOC107809002, LOC107811826, LOC107829878, LOC107776811, LOC107803359, LOC107827588, LOC107818988, LOC107825087, LOC107807736, LOC107777118, LOC107786773, LOC107788508, LOC107829067, LOC107774025, LOC107797388, LOC107761150, LOC107787074, LOC107794883, LOC107816666, LOC107806146,
LOC107806413, LOC107802711, LOC107798594, LOC107823204, LOC107781235, LOC107802993, LOC107832509, LOC107792669, LOC107763616, LOC107821275, LOC107826619, LOC107774395, LOC107787613, LOC107759969, LOC107768206, LOC107812340, LOC107774650, LOC107795758, LOC107792782, LOC107793008, LOC107823374, LOC107820784, LOC107821545, LOC107807019, LOC107761963,
LOC107793815, LOC107761037, LOC107776044, LOC107823964, LOC107788351, LOC107802813, LOC107767052, LOC107777686, LOC107770716, LOC107823953, LOC107825461, LOC107794016, LOC107819169, LOC107768783, LOC107799845, LOC107827109, LOC107827797, LOC107768914, LOC107760116, LOC107791833, TRNAR-ACG, LOC107760453, LOC107810530, LOC107803556, LOC107786158,
LOC107788947, LOC107797981, LOC107831490, LOC107783262, LOC107772219, LOC107812403, LOC107816978, LOC107761415, LOC107794504, LOC107766011, LOC107808191, LOC107817953, LOC107779603, LOC107806817, LOC107822330, LOC107821771, LOC107789093, LOC107803169, LOC107799714, LOC107761773, LOC107766557, LOC107810998, LOC107765923, LOC107830759, LOC107760602,
LOC107785959, LOC107825473, LOC107811565, LOC107809317, LOC107827071, LOC107791106, LOC107826483, LOC107764228, LOC107781195, LOC107830888, LOC107785658, LOC107829652, LOC107827319, LOC107762070, LOC107801920, LOC107768681, LOC107783255, LOC107779913, LOC107766097, LOC107818041, LOC107798526, LOC107808783, LOC107823775, LOC107774513, LOC107772617,
LOC107801395, LOC107832183, LOC107827057, LOC107784956, LOC107789854, LOC107831808, LOC107778381, LOC107790206, LOC107806767, LOC107826543, LOC107810199, LOC107826669, LOC107826088, LOC107813387, LOC107823556, LOC107816317, LOC107813933, LOC107795153, LOC107767000, LOC107809874, LOC107760497, LOC107795269, LOC107774026, LOC107823125, LOC107792698,
LOC107822836, LOC107823824, LOC107830543, LOC107784499, LOC107797018, LOC107779001, LOC107776541, LOC107821970, LOC107764249, LOC107828852, LOC107788109, LOC107777772, LOC107787494, LOC107796408, LOC107829405, LOC107775046, LOC107763797, LOC107785061, LOC107765439, LOC107792965, LOC107814543, LOC107822110, LOC107797818, LOC107787201, LOC107768741,
LOC107794969, LOC107781227, LOC107825618, LOC107818961, LOC107799036, LOC107810773, LOC107770654, TRNAG-ACC, LOC107821473, LOC107769494, LOC107828213, LOC107770291, LOC107784804, LOC107763578, LOC107813070, LOC107824420, LOC107818018, LOC107815609, LOC107761579, LOC107827019, LOC107768531, LOC107790001, LOC107821547, LOC107816241, LOC107817446,
TRNAL-UAG, LOC107802007, LOC107797198, LOC107829645, LOC107802792, LOC107764584, LOC107787208, LOC107825631, LOC107831455, LOC107771672, LOC107806630, LOC107781524, LOC107824896, LOC107801094, LOC107761565, LOC107767116, LOC107765053, LOC107767109, LOC107823659, LOC107762553, LOC107764410, LOC107800369, LOC107802784, LOC107817232, LOC107786038,
LOC107776513, LOC107818825, LOC107791872, LOC107761224, LOC107814580, LOC107824152, LOC107781973, LOC107802329, LOC107788151, LOC107812971, LOC107816430, LOC107807097, LOC107765230, LOC107810991, LOC107792066, LOC107777436, LOC107803123, rps12, LOC107811759, LOC107779852, LOC107830101, LOC107820988, LOC107825892, LOC107823152, LOC107787332,
LOC107769857, LOC107774439, LOC107789067, LOC107768720, LOC107798764, LOC107808740, LOC107818686, LOC107823027, LOC107800662, LOC107784015, LOC107825211, LOC107816220, LOC107813598, LOC107808749, LOC107771539, LOC107815967, LOC107820427, LOC107823329, LOC107791995, LOC107786382, LOC107786530, LOC107821132, LOC107794643, LOC107782949, LOC107783089,
LOC107793968, LOC107798507, LOC107769683, LOC107769654, LOC107769936, LOC107806493, LOC107822425, LOC107825688, LOC107810056, LOC107772462, LOC107767231, LOC107760257, LOC107810575, LOC107796939, LOC107784421, LOC107819016, LOC107804357, LOC107813500, LOC107815650, LOC107795103, LOC107796827, LOC107805170, LOC107791232, LOC107815238, LOC107812256,
LOC107821398, LOC107763893, LOC107807073, LOC107821143, LOC107801408, LOC107765823, LOC107811995, LOC107809156, LOC107788150, LOC107807755, LOC107798270, LOC107777660, LOC107777023, LOC107816010, LOC107760864, LOC107814723, LOC107797691, LOC107799916, LOC107815912, LOC107763995, LOC107827642, LOC107828817, LOC107826179, LOC107824142, LOC107816295,
LOC107805035, LOC107822134, LOC107784698, LOC107779670, LOC107778026, LOC107790459, LOC107781592, LOC107791504, LOC107789905, LOC107831306, LOC107788892, LOC107799850, LOC107830607, LOC107776263, LOC107785866, LOC107787511, LOC107822558, LOC107830899, LOC107776078, LOC107828804, LOC107824826, LOC107805848, LOC107790673, LOC107777324, LOC107818002,
LOC107792028, LOC107777374, LOC107819808, LOC107822928, LOC107767453, LOC107760474, LOC107825760, TRNAL-CAA, LOC107800840, LOC107765634, LOC107828856, LOC107781689, LOC107823544, LOC107787288, LOC107780070, LOC107789149, LOC107793687, LOC107781116, LOC107827564, LOC107770794, LOC107810356, LOC107784131, LOC107816795, LOC107784418, LOC107788472,
LOC107789388, LOC107808957, LOC107812824, LOC107792857, LOC107783976, LOC107808721, LOC107832149, LOC107808750, LOC107777295, LOC107806335, LOC107793138, LOC107825696, LOC107777965, LOC107797073, LOC107794155, LOC107772806, LOC107771862, LOC107763143, LOC107819628, LOC107795435, LOC107824692, LOC107772936, LOC107776084, LOC107807098, LOC107823565,
LOC107812424, LOC107794882, LOC107794103, LOC107788031, LOC107762801, LOC107784135, LOC107826816, LOC107785696, LOC107795450, LOC107817603, LOC107769052, LOC107784558, LOC107832145, LOC107769669, LOC107775074, LOC107814693, LOC107767940, LOC107820463, LOC107808976, LOC107812079, LOC107808618, LOC107809505, LOC107816989, LOC107799495, LOC107819469,
LOC107825354, LOC107780094, LOC107824377, LOC107815262, LOC107815550, LOC107804899, LOC107789424, LOC107804417, LOC107805562, TRNAI-UAU, LOC107777757, LOC107803171, LOC107813963, LOC107781360, LOC107774933, LOC107830396, LOC107818214, LOC107826593, LOC107783538, LOC107822148, LOC107793742, LOC107821466, LOC107797335, LOC107794396, LOC107816347,
LOC107807877, LOC107829972, LOC107781876, LOC107778931, LOC107789073, LOC107826108, LOC107827288, LOC107797232, LOC107779446, LOC107796224, LOC107767708, LOC107807086, LOC107811398, LOC107803235, LOC107792409, LOC107793683, LOC107761706, LOC107825356, LOC107817390, LOC107780259, LOC107824492, LOC107796004, LOC107811752, LOC107779102, LOC107799074,
LOC107785762, LOC107810258, LOC107770665, LOC107821594, LOC107786995, LOC107813570, LOC107776260, LOC107769903, LOC107780733, LOC107821766, LOC107810096, LOC107818673, LOC107818147, LOC107798947, LOC107818175, LOC107828305, LOC107831571, LOC107759479, LOC107769209, LOC107788331, LOC107823557, orf103b, LOC107792095, LOC107812800, LOC107786641,
LOC107774713, LOC107800093, LOC107797540, LOC107795851, LOC107782324, LOC107780287, LOC107798901, LOC107763402, LOC107791204, LOC107789972, LOC107829545, LOC107823101, LOC107768539, LOC107789409, LOC107827335, LOC107769143, LOC107798109, LOC107806135, LOC107818808, LOC107773919, LOC107804202, LOC107763926, LOC107824003, LOC107811031, LOC107821671,
LOC107823904, LOC107761637, LOC107787089, LOC107806511, LOC107830010, LOC107811100, LOC107827512, LOC107815434, LOC107794313, LOC107815412, LOC107795765, LOC107775776, LOC107806759, LOC107792624, LOC107820357, LOC107765025, LOC107800456, LOC107819763, LOC107774035, LOC107811073, LOC107779636, LOC107779034, LOC107807812, LOC107826699, LOC107817103,
LOC107787275, LOC107801474, LOC107830974, LOC107794996, LOC107809872, LOC107794399, LOC107775397, LOC107826360, LOC107832263, LOC107832679, LOC107769537, LOC107771941, LOC107818031, LOC107766082, LOC107773150, LOC107790406, LOC107783571, LOC107793594, LOC107820179, LOC107818842, LOC107804502, LOC107759914, LOC107824803, LOC107812586, LOC107804844,
LOC107828226, LOC107766826, LOC107822970, LOC107787316, LOC107793265, LOC107818698, LOC107807084, LOC107791650, LOC107832134, LOC107767724, LOC107828281, LOC107804527, LOC107813867, LOC107818075, LOC107823382, LOC107812012, LOC107796091, LOC107775429, TRNAG-GCC, LOC107782710, LOC107782693, LOC107770014, LOC107791254, LOC107819302, LOC107783009,
LOC107794077, LOC107805971, LOC107802997, LOC107785260, LOC107771099, LOC107788852, LOC107767963, LOC107822679, LOC107775145, LOC107832462, LOC107771921, LOC107809876, LOC107766438, LOC107784966, LOC107787661, LOC107806321, LOC107789492, LOC107800519, LOC107785508, LOC107792082, LOC107777790, LOC107785843, LOC107776787, LOC107823094, LOC107776301,
LOC107792260, LOC107797992, LOC107761434, LOC107763947, LOC107831552, LOC107796275, LOC107810840, LOC107776113, LOC107759849, LOC107799613, LOC107823095, LOC107763699, LOC107794777, LOC107784642, LOC107759358, LOC107777180, LOC107826276, LOC107762926, LOC107819780, LOC107788631, LOC107809828, LOC107808466, LOC107805659, LOC107827568, LOC107813666,
LOC107772743, LOC107801656, LOC107763149, LOC107758997, LOC107785027, LOC107774248, LOC107823230, LOC107760323, LOC107783881, LOC107791612, LOC107830377, LOC107779769, LOC107793646, LOC107828788, LOC107787207, LOC107788448, LOC107761526, LOC107830915, LOC107824794, LOC107773017, LOC107779628, TRNAQ-CUG, LOC107813309, LOC107783633, LOC107815568,
LOC107776320, trnG, LOC107831399, LOC107811166, LOC107791726, LOC107768875, LOC107786005, LOC107788410, LOC107804058, LOC107818453, LOC107824761, LOC107817854, LOC107769580, LOC107820664, LOC107762287, LOC107804225, LOC107802929, LOC107804834, LOC107796214, LOC107788254, LOC107816356, LOC107795556, LOC107773932, LOC107781312, LOC107800359,
LOC107828677, LOC107787343, LOC107775850, LOC107765540, LOC107784997, LOC107821472, LOC107797170, LOC107776328, LOC107768405, LOC107806360, LOC107807975, LOC107787111, LOC107813420, LOC107782728, LOC107784442, LOC107760632, LOC107765963, LOC107828125, LOC107791391, LOC107786473, LOC107814586, LOC107801684, LOC107797014, LOC107817913, LOC107763197,
LOC107786914, LOC107766026, LOC107778525, LOC107781082, LOC107764851, LOC107776291, LOC107785582, LOC107805034, LOC107813306, LOC107832154, LOC107812644, LOC107769797, LOC107810205, LOC107786411, LOC107803010, LOC107800100, LOC107792314, LOC107771635, LOC107829344, LOC107804236, LOC107772705, LOC107771884, LOC107817324, LOC107785761, LOC107811101,
LOC107815580, LOC107781945, LOC107827300, LOC107808319, LOC107775122, LOC107817091, LOC107818060, LOC107787165, LOC107822943, LOC107770006, LOC107797608, LOC107766484, LOC107770229, LOC107818306, LOC107777054, LOC107782448, LOC107798378, LOC107802909, LOC107774782, LOC107823822, LOC107804079, LOC107826063, LOC107764028, LOC107832840, LOC107816435,
LOC107763642, LOC107786140, TRNAR-CCU, LOC107777007, LOC107758941, LOC107809247, LOC107812010, LOC107813626, orf151, LOC107787917, LOC107800399, LOC107827759, LOC107830238, LOC107779823, LOC107789145, LOC107778928, LOC107805424, LOC107801849, LOC107797545, LOC107811719, LOC107765837, LOC107786836, LOC107826207, LOC107772040, LOC107794160,
LOC107763779, LOC107813293, LOC107812289, LOC107760023, LOC107830060, LOC107829008, LOC107766802, LOC107792863, LOC107782691, LOC107820709, LOC107796746, LOC107804558, LOC107780599, LOC107776785, LOC107819872, LOC107786743, LOC107791666, LOC107765732, LOC107780619, LOC107790071, LOC107793160, LOC107764289, LOC107820748, LOC107795951, LOC107812908,
LOC107799604, LOC107812510, LOC107810861, LOC107829770, LOC107763487, LOC107832546, LOC107784427, LOC107779967, LOC107807168, LOC107775256, LOC107811891, LOC107770008, LOC107822638, LOC107785590, LOC107830599, LOC107831578, LOC107772375, LOC107827765, LOC107803206, LOC107822067, LOC107777694, LOC107821124, LOC107784416, LOC107790114, LOC107771348,
LOC107775691, LOC107775881, LOC107762992, LOC107788293, LOC107766991, LOC107811315, LOC107786686, LOC107772371, LOC107817623, LOC107762927, LOC107796378, LOC107816645, LOC107793139, LOC107811988, LOC107804533, LOC107800096, LOC107816937, LOC107811419, LOC107816753, LOC107790059, LOC107759301, LOC107820815, LOC107802693, LOC107806147, LOC107768266,
LOC107789714, LOC107760311, LOC107826524, LOC107801236, LOC107815164, LOC107831696, LOC107802118, LOC107771512, LOC107767601, LOC107771896, LOC107795624, LOC107821480, LOC107824830, LOC107788380, LOC107817882, LOC107774322
